Malonyl-CoA biosynthesis in Flavisolibacter ginsenosidimutans

Class: Lipid metabolism. Proteins placed by automatic annotation (unreviewed entries).

Sub-pathway: malonyl-CoA from acetyl-CoA
Step 1 of 1: biotin carboxylase (EC 6.3.4.14). Genes: accC (FSB75_20805, A0A5B8UNJ4)
  N(6)-biotinyl-L-lysyl-[protein] + hydrogencarbonate + ATP = N(6)-carboxybiotinyl-L-lysyl-[protein] + ADP + phosphate + H(+) [RHEA:13501]
Step 1 of 1: acetyl-CoA carboxytransferase (EC 2.1.3.15). Genes: accD (FSB75_03745, A0A5B8UF39), accA (FSB75_21445, A0A5B8UQW1)
  N(6)-carboxybiotinyl-L-lysyl-[protein] + acetyl-CoA = N(6)-biotinyl-L-lysyl-[protein] + malonyl-CoA [RHEA:54728]
